Organism: Olea europaea
Source: MapMan bin assignment (PLAZA 5.0)

Genes assigned to this bin (1):
- Oeu036723.4

MapMan bin: Protein biosynthesis > translation initiation > eIF2A-eIF5B initiator tRNA carrier complex > Met-tRNA positioning component eIF5B
Identifier: 17.4.3.2
Parent bin: Protein biosynthesis > translation initiation > eIF2A-eIF5B initiator tRNA carrier complex
